MapMan bin: Protein modification > methylation
Species: Marchantia polymorpha
Database: MapMan bin assignment (MapMan store resource 538)
Identifier: 18.10
Parent bin: Protein modification
Child terms with annotated genes: Protein modification > methylation > lysine N-methyltransferase activities (9); Protein modification > methylation > arginine N-methyltransferase activities (2); Protein modification > methylation > glutamate O-carboxy-methyltransferase (1); Protein modification > methylation > isoprenylcysteine O-carboxy-methyltransferase (1)

Protein modification > methylation > lysine N-methyltransferase activities (9):
mapoly0068s0008, mapoly0052s0068, mapoly0036s0143, mapoly0108s0064, mapoly0060s0114, mapoly0050s0063, mapoly0010s0148, mapoly0146s0042, mapoly0161s0032

Protein modification > methylation > arginine N-methyltransferase activities (2):
- mapoly0090s0014
- mapoly0021s0157

Protein modification > methylation > glutamate O-carboxy-methyltransferase (1):
- mapoly0014s0073

Protein modification > methylation > isoprenylcysteine O-carboxy-methyltransferase (1):
- mapoly0062s0094
